Pathway: Oxidative phosphorylation - Roseobacter denitrificans
KEGG pathway rde00190
Organism: Roseobacter denitrificans (Prokaryotes > Bacteria > Alphaproteobacteria > Roseobacter)
Derived from the reference map by orthology, which does not show that the pathway is active here.
Class: Metabolism > Energy metabolism

Reactions:
* Succinate + Quinone => Fumarate + Hydroquinone. Quinone + Succinate <=> Hydroquinone + Fumarate (R02164, EC 1.3.5.1). Catalysed by succinate dehydrogenase flavoprotein subunit: sdhA (RD1_1628); succinate dehydrogenase iron-sulfur subunit: sdhB (RD1_1630); succinate dehydrogenase cytochrome b subunit: sdhC (RD1_1626); succinate dehydrogenase membrane anchor subunit: sdhD (RD1_1627).
* Ubiquinone + NADH + H+ => Ubiquinol + NAD+. Ubiquinone + NADH + H+ + 4 H+ <=> Ubiquinol + NAD+ + 4 H+ (R11945, EC 7.1.1.2). Catalysed by NADH-quinone oxidoreductase subunit A: nuoA (RD1_3292); NADH-quinone oxidoreductase subunit B: nuoB (RD1_3291); NADH-quinone oxidoreductase subunit C: nuoC (RD1_3290); NADH-quinone oxidoreductase subunit D: nuoD (RD1_3287); NADH-quinone oxidoreductase subunit E: nuoE (RD1_3285); NADH-quinone oxidoreductase subunit F: nuoF (RD1_3282); NADH-quinone oxidoreductase subunit G: nuoG (RD1_3278); NADH-quinone oxidoreductase subunit H: nuoH (RD1_3276); NADH-quinone oxidoreductase subunit I: nuoI (RD1_3275); NADH-quinone oxidoreductase subunit J: nuoJ (RD1_3273); NADH-quinone oxidoreductase subunit K: nuoK (RD1_3271); NADH-quinone oxidoreductase subunit L: nuoL (RD1_3270); NADH-quinone oxidoreductase subunit M: nuoM (RD1_3269); NADH-quinone oxidoreductase subunit N: nuoN (RD1_3268).

Other genes on the map:
* RD1_2501: pyridine nucleotide-disulphide oxidoreductase family protein [K03885; EC 1.6.5.9]
* petA (RD1_0563): ubiquinol-cytochrome c reductase, iron-sulfur subunit [K00411; EC 7.1.1.8]
* petB (RD1_0564): cytochrome b [K00412]
* petC (RD1_0565): cytochrome c1 [K00413]
* ctaB (RD1_2136): protoheme IX farnesyltransferase [K02257; EC 2.5.1.141]
* ctaE (RD1_2139): cytochrome c oxidase subunit III [K02276; EC 7.1.1.9]
* ctaD (RD1_1967): cytochrome c oxidase, subunit I [K02274; EC 7.1.1.9]
* ctaC (RD1_2135): cytochrome c oxidase, subunit II [K02275; EC 7.1.1.9]
* ctaG (RD1_2138): cytochrome c oxidase assembly protein CtaG [K02258]
* RD1_2728: cytochrome c oxidase assembly protein, putative [K02259; EC 1.17.99.9]
* ccoN (RD1_1270): cytochrome c oxidase, cbb3-type, subunit I [K00404; EC 7.1.1.9]
* ccoO (RD1_1271): cytochrome c oxidase, cbb3-type, subunit II [K00405]
* ccoQ (RD1_1272): cytochrome c oxidase, cbb3-type, subunit IV [K00407]
* ccoP (RD1_1273): cytochrome c oxidase, cbb3-type, subunit III [K00406]
* cydA (RD1_0793): cytochrome oxidase subunit II, putative [K00425; EC 7.1.1.7]
* cydB (RD1_0794): cytochrome oxidase, subunit II, putative [K00426; EC 7.1.1.7]
* cycA (RD1_0126): cytochrome c-551 [K08738]
* cycA (RD1_1563): cytochrome c2 [K08738]
* cycM (RD1_1262): cytochrome c552 [K08738]
* RD1_0889: cytochrome c family protein [K08738]
* soxE (RD1_1518): cytochrome c2 [K08738]
* RD1_0991: WD repeat protein [K08738]
* atpA (RD1_3535): ATP synthase F1, alpha subunit [K02111; EC 7.1.2.2, 7.2.2.1]
* atpD (RD1_3533): ATP synthase F1, beta subunit [K02112; EC 7.1.2.2, 7.2.2.1]
* atpG (RD1_3534): ATP synthase F1, gamma subunit [K02115]
* atpH (RD1_3536): ATP synthase F1, delta subunit [K02113]
* atpC (RD1_3532): ATP synthase F1, epsilon subunit [K02114]
* atpB (RD1_1322): ATP synthase F0, A subunit [K02108]
* atpF (RD1_1325): ATP synthase F0, B subunit [K02109]
* atpX (RD1_1324): ATP synthase F0, B' subunit [K02109]
* atpE (RD1_1323): ATP synthase F0, C subunit-related protein [K02110]
* ppaC (RD1_3520): inorganic pyrophosphatase, manganese-dependent [K15986; EC 3.6.1.1]
* ppk (RD1_2042): polyphosphate kinase [K00937; EC 2.7.4.1]
* RD1_2786: Polyphosphate kinase 2 domain, putative [K22468; EC 2.7.4.34]
* ppk2 (RD1_0979): polyphosphate kinase 2 [K22468; EC 2.7.4.34]

Modules complete in this genome:
* Cytochrome c oxidase, cbb3-type (M00156)
* NADH:quinone oxidoreductase, prokaryotes (M00144)
* Succinate dehydrogenase, prokaryotes (M00149)
* Cytochrome bc1 complex respiratory unit (M00151)
* Cytochrome c oxidase, prokaryotes (M00155)
* F-type ATPase, prokaryotes and chloroplasts (M00157)
